Tetrahydrofolate biosynthesis in Vagococcus zengguangii

Class: Cofactor biosynthesis. Proteins placed by automatic annotation (unreviewed entries).

Sub-pathway: 5,6,7,8-tetrahydrofolate from 7,8-dihydrofolate
Step 1 of 1: dihydrofolate reductase (EC 1.5.1.3). Genes: FA707_05575 (A0A4D7CQU5)
  (6S)-5,6,7,8-tetrahydrofolate + NADP(+) = 7,8-dihydrofolate + NADPH + H(+) [RHEA:15009]
